L-proline biosynthesis in Arsenicitalea aurantiaca

Class: Amino-acid biosynthesis. Proteins placed by automatic annotation (unreviewed entries).

Sub-pathway: L-glutamate 5-semialdehyde from L-glutamate
Step 1 of 2: glutamate 5-kinase (EC 2.7.2.11). Genes: proB (EMQ25_11780, A0A433X7D8)
  L-glutamate + ATP = L-glutamyl 5-phosphate + ADP [RHEA:14877]
Step 2 of 2: glutamate-5-semialdehyde dehydrogenase (EC 1.2.1.41). Genes: proA (EMQ25_11785, A0A433X7I7)
  L-glutamate 5-semialdehyde + phosphate + NADP(+) = L-glutamyl 5-phosphate + NADPH + H(+) [RHEA:19541]

Sub-pathway: L-proline from L-glutamate 5-semialdehyde
Step 1 of 1: pyrroline-5-carboxylate reductase (EC 1.5.1.2). Genes: proC (EMQ25_03170, A0A433XLL3)
  L-proline + NAD(+) = (S)-1-pyrroline-5-carboxylate + NADH + 2 H(+) [RHEA:14105]
  L-proline + NADP(+) = (S)-1-pyrroline-5-carboxylate + NADPH + 2 H(+) [RHEA:14109]
